Siroheme biosynthesis in Methanolobus vulcani

Class: Porphyrin-containing compound metabolism. Proteins placed by automatic annotation (unreviewed entries).

Sub-pathway: sirohydrochlorin from precorrin-2
Step 1 of 1: precorrin-2 dehydrogenase (EC 1.3.1.76). Genes: SAMN04488589_1648 (A0A7Z7FEK1), FKV42_06640 (A0A7Z8KQ47)
  precorrin-2 + NAD(+) = sirohydrochlorin + NADH + 2 H(+) [RHEA:15613]
